(R)-pantothenate biosynthesis in Marinomonas mediterranea MMB-1

Class: Cofactor biosynthesis. Proteins placed by automatic annotation (unreviewed entries).

Sub-pathway: (R)-pantoate from 3-methyl-2-oxobutanoate
Step 1 of 2: 3-methyl-2-oxobutanoate hydroxymethyltransferase (EC 2.1.2.11). Genes: panB (Marme_3609, F2JV64)
  (6R)-5,10-methylene-5,6,7,8-tetrahydrofolate + 3-methyl-2-oxobutanoate + H2O = 2-dehydropantoate + (6S)-5,6,7,8-tetrahydrofolate [RHEA:11824]
Step 2 of 2: 2-dehydropantoate 2-reductase (EC 1.1.1.169). Genes: Marme_3625 (F2JV80), Marme_2063 (F2K3G9)
  (R)-pantoate + NADP(+) = 2-dehydropantoate + NADPH + H(+) [RHEA:16233]

Sub-pathway: beta-alanine from L-aspartate
Step 1 of 1: aspartate 1-decarboxylase (EC 4.1.1.11). Genes: panD (Marme_1134, F2JTY8)
  L-aspartate + H(+) = beta-alanine + CO2 [RHEA:19497]

Sub-pathway: (R)-pantothenate from (R)-pantoate and beta-alanine
Step 1 of 1: pantoate--beta-alanine ligase (AMP-forming) (EC 6.3.2.1). Genes: panC (Marme_3610, F2JV65)
  (R)-pantoate + beta-alanine + ATP = (R)-pantothenate + AMP + diphosphate + H(+) [RHEA:10912]
